RNA processing > RNA modification > tRNA maturation > tRNA methylation > tRNA guanine-methyltransferase (TRM1)
Glycine max, MapMan bin assignment (MapMan store resource 533)

Identifier: 16.2.4.12.6
Parent bin: RNA processing > RNA modification > tRNA maturation > tRNA methylation

Genes assigned to this bin (3):
- LOC100777825 (probable tRNA (guanine(26)-N(2))-dimethyltransferase 1)
- LOC100788340 (tRNA (guanine(26)-N(2)/guanine(27)-N(2))-dimethyltransferase)
- LOC100800256 (probable tRNA (guanine(26)-N(2))-dimethyltransferase 2)
